# DNA replication - Draconibacterium halophilum
KEGG pathway drc03030
Organism: Draconibacterium halophilum (Prokaryotes > Bacteria > Bacteroidota > Draconibacterium)
Projected from a reference pathway through KEGG orthologs, so not all of it need apply to this organism.
Only part of this genome's gene assignments is listed here.
Class: Genetic Information Processing > Replication and repair

A complex network of interacting proteins and enzymes is required for DNA replication. Generally, DNA replication follows a multistep enzymatic pathway. At the DNA replication fork, a DNA helicase (DnaB or MCM complex) precedes the DNA synthetic machinery and unwinds the duplex parental DNA in cooperation with the SSB or RPA. On the leading strand, replication occurs continuously in a 5 to 3 direction, whereas on the lagging strand, DNA replication occurs discontinuously by synthesis and joining of short Okazaki fragments. In prokaryotes, the leading strand replication apparatus consists of a DNA polymerase (pol III core), a sliding clamp (beta), and a clamp loader (gamma delta complex). The DNA primase (DnaG) is needed to form RNA primers. Normally, during replication of the lagging-strand DNA template, an RNA primer is removed either by an RNase H or by the 5 to 3 exonuclease activity of DNA pol I, and the DNA ligase joins the Okazaki fragments. In eukaryotes, three DNA polymerases (alpha, delta, and epsilon) have been identified. DNA primase forms a permanent complex with DNA polymerase alpha. PCNA and RFC function as a clamp and a clamp loader. FEN 1 and RNase H1 remove the RNA from the Okazaki fragments and DNA ligase I joins the DNA.

## Genes
* ligA (G0Q07_09735): NAD-dependent DNA ligase LigA [K01972; EC 6.5.1.2]
* dnaB (G0Q07_06000): replicative DNA helicase [K02314; EC 5.6.2.3]
* G0Q07_03000: DNA primase [K02316; EC 2.7.7.101]
* polA (G0Q07_20020): DNA polymerase I [K02335; EC 2.7.7.7]
* dnaE (G0Q07_03820): DNA polymerase III subunit alpha [K02337; EC 2.7.7.7]
* G0Q07_10995: DNA polymerase III subunit alpha [K02337; EC 2.7.7.7]
* dnaN (G0Q07_16550): DNA polymerase III subunit beta [K02338; EC 2.7.7.7]
* holA (G0Q07_12915): DNA polymerase III subunit delta [K02340; EC 2.7.7.7]
* G0Q07_00615: DNA polymerase III subunit delta [K02341; EC 2.7.7.7]
* G0Q07_06865: 3'-5' exonuclease [K02342; EC 2.7.7.7]
* G0Q07_16545: 3'-5' exonuclease [K02342; EC 2.7.7.7]
* G0Q07_08630: DNA polymerase III subunit gamma/tau [K02343; EC 2.7.7.7]
* ssb (G0Q07_08950): single-stranded DNA-binding protein [K03111]
* G0Q07_15090: single-stranded DNA-binding protein [K03111]
* rnhA (G0Q07_00160): ribonuclease HI [K03469; EC 3.1.26.4]
* G0Q07_00170: ribonuclease HII [K03470; EC 3.1.26.4]
